Interactome of polycomb repressive complex 2 (PRC2)
Organism: Danio rerio. WikiPathways WP2916.
This pathway was inferred from Homo sapiens pathway WP2916.gpml (WP2916_r137757) with a 88.0% conversion rate.
Classified as: regulatory pathway

A proposed interactome of Polycomb repressive complex 2 (PRC2), based on proteomics. PRC2 has histone methyltransferase activity and primarily trimethylates histone H3 on lysine 27, a mark of transcriptionally silent chromatin, and is required for initial targeting of genomic region (PRC Response Elements or PRE) to be silenced.
Based on figure 1B in Shen et al.

Interactions (the order is not curated; it follows the arrows of the diagram):
1. rbb4l (rbbp7) -- ezh2
2. rbb4l (rbbp7) -- eed
3. ezh2 -- TRIM35
4. ezh2 -- morc3a
5. ezh2 -- dna2
6. ezh2 -- jarid2a
7. TRIM35 -- jarid2a
8. morc3a -- jarid2a
9. dna2 -- jarid2a
10. eed -- TRIM35
11. eed -- stk38b
12. eed -- morc3a
13. eed -- dna2
14. eed -- jarid2a
15. stk38b -- ezh2
16. stk38b -- jarid2a
17. aebp2 -- jarid2a
18. mtf2 -- TRIM35
19. mtf2 -- stk38b
20. mtf2 -- ezh1
21. mtf2 -- eed
22. mtf2 -- rbbp4
23. mtf2 -- suz12b
24. mtf2 -- ell
25. ezh1 -- stk38b
26. ezh1 -- jarid2a
27. rbbp4 -- jarid2a
28. suz12b -- jarid2a
29. ell -- jarid2a
30. BCLAF1 -- jarid2a
31. BCLAF1 -- thrap3a (PMID 18794151)
32. thrap3a -- jarid2a

Genes and proteins (14): mtf2, ell, jarid2a, stk38b, thrap3a, dna2, morc3a, rbbp7, aebp2, ezh2, eed, suz12b, ezh1, rbbp4

References:
- Shen X et al. (2009) Jumonji modulates polycomb activity and self-renewal versus differentiation of stem cells. Cell. PMID 20064376
- Bracken CP et al. (2008) Regulation of cyclin D1 RNA stability by SNIP1. Cancer Res. PMID 18794151